Regulon: Lus10027695.g targets
Species: Linum usitatissimum
Database: PlantRegMap
Method: promoter scan with the factor's binding motif, no further support

Genes with the motif in their promoter (358):
Lus10000021.g, Lus10000182.g, Lus10000316.g, Lus10000444.g, Lus10000626.g, Lus10000630.g, Lus10000692.g, Lus10000731.g, Lus10000753.g, Lus10000862.g, Lus10001293.g, Lus10001428.g, Lus10001437.g, Lus10001647.g, Lus10001670.g, Lus10001687.g, Lus10001904.g, Lus10002004.g, Lus10002102.g, Lus10002134.g, Lus10002198.g, Lus10002304.g, Lus10002380.g, Lus10002478.g, Lus10002490.g,
Lus10002495.g, Lus10002598.g, Lus10002693.g, Lus10003471.g, Lus10003733.g, Lus10003799.g, Lus10004192.g, Lus10004201.g, Lus10004336.g, Lus10004409.g, Lus10004852.g, Lus10004860.g, Lus10005083.g, Lus10005097.g, Lus10005190.g, Lus10005413.g, Lus10005487.g, Lus10005538.g, Lus10005592.g, Lus10005636.g, Lus10005735.g, Lus10005892.g, Lus10005976.g, Lus10005992.g, Lus10006032.g,
Lus10006262.g, Lus10006303.g, Lus10006308.g, Lus10006417.g, Lus10006449.g, Lus10006535.g, Lus10006645.g, Lus10006686.g, Lus10006697.g, Lus10006896.g, Lus10006927.g, Lus10007121.g, Lus10007283.g, Lus10007295.g, Lus10007302.g, Lus10007348.g, Lus10007359.g, Lus10007644.g, Lus10007790.g, Lus10007877.g, Lus10008166.g, Lus10008339.g, Lus10008355.g, Lus10008361.g, Lus10008538.g,
Lus10008614.g, Lus10008619.g, Lus10008659.g, Lus10008894.g, Lus10008898.g, Lus10009107.g, Lus10009375.g, Lus10009434.g, Lus10009588.g, Lus10009746.g, Lus10009757.g, Lus10009782.g, Lus10009825.g, Lus10010082.g, Lus10010121.g, Lus10010131.g, Lus10010148.g, Lus10010309.g, Lus10010413.g, Lus10010438.g, Lus10010942.g, Lus10010970.g, Lus10011312.g, Lus10011480.g, Lus10011486.g,
Lus10011522.g, Lus10011738.g, Lus10011742.g, Lus10011809.g, Lus10011964.g, Lus10011971.g, Lus10012037.g, Lus10012085.g, Lus10012268.g, Lus10012730.g, Lus10012738.g, Lus10012763.g, Lus10012863.g, Lus10012890.g, Lus10012891.g, Lus10012938.g, Lus10013229.g, Lus10013237.g, Lus10013693.g, Lus10013741.g, Lus10013767.g, Lus10013783.g, Lus10013903.g, Lus10013968.g, Lus10014008.g,
Lus10014109.g, Lus10014174.g, Lus10014194.g, Lus10014236.g, Lus10014275.g, Lus10014276.g, Lus10014322.g, Lus10014537.g, Lus10014668.g, Lus10014687.g, Lus10014775.g, Lus10014785.g, Lus10015084.g, Lus10015143.g, Lus10015159.g, Lus10015171.g, Lus10015296.g, Lus10015345.g, Lus10015352.g, Lus10015405.g, Lus10015434.g, Lus10015554.g, Lus10015671.g, Lus10015672.g, Lus10016009.g,
Lus10016163.g, Lus10016392.g, Lus10016980.g, Lus10017273.g, Lus10017383.g, Lus10017471.g, Lus10017504.g, Lus10017586.g, Lus10017792.g, Lus10017814.g, Lus10017835.g, Lus10017900.g, Lus10017974.g, Lus10018080.g, Lus10018456.g, Lus10018527.g, Lus10018566.g, Lus10018706.g, Lus10018724.g, Lus10018975.g, Lus10019146.g, Lus10019275.g, Lus10019300.g, Lus10019398.g, Lus10019413.g,
Lus10019555.g, Lus10019568.g, Lus10019569.g, Lus10019669.g, Lus10019772.g, Lus10020059.g, Lus10020402.g, Lus10020542.g, Lus10020711.g, Lus10020773.g, Lus10020823.g, Lus10020845.g, Lus10021051.g, Lus10021258.g, Lus10021293.g, Lus10021304.g, Lus10021508.g, Lus10021611.g, Lus10021981.g, Lus10022079.g, Lus10022222.g, Lus10022678.g, Lus10022720.g, Lus10022738.g, Lus10022812.g,
Lus10023162.g, Lus10023184.g, Lus10023207.g, Lus10023279.g, Lus10023555.g, Lus10023613.g, Lus10024093.g, Lus10024172.g, Lus10024177.g, Lus10024219.g, Lus10024322.g, Lus10024546.g, Lus10024550.g, Lus10024585.g, Lus10024599.g, Lus10024657.g, Lus10024672.g, Lus10024825.g, Lus10024834.g, Lus10024930.g, Lus10024936.g, Lus10025146.g, Lus10025379.g, Lus10025461.g, Lus10025732.g,
Lus10025775.g, Lus10025867.g, Lus10025919.g, Lus10025977.g, Lus10025978.g, Lus10025989.g, Lus10026466.g, Lus10026605.g, Lus10027074.g, Lus10027500.g, Lus10027563.g, Lus10027601.g, Lus10027680.g, Lus10027789.g, Lus10028145.g, Lus10028487.g, Lus10028536.g, Lus10028665.g, Lus10028666.g, Lus10028683.g, Lus10028691.g, Lus10028851.g, Lus10028899.g, Lus10028919.g, Lus10029077.g,
Lus10029089.g, Lus10029105.g, Lus10029170.g, Lus10029227.g, Lus10029288.g, Lus10029668.g, Lus10029674.g, Lus10029717.g, Lus10030235.g, Lus10030240.g, Lus10030252.g, Lus10030508.g, Lus10030922.g, Lus10031058.g, Lus10031261.g, Lus10031277.g, Lus10031493.g, Lus10031587.g, Lus10031823.g, Lus10031844.g, Lus10031880.g, Lus10031949.g, Lus10032078.g, Lus10032151.g, Lus10032160.g,
Lus10032258.g, Lus10032338.g, Lus10032513.g, Lus10032530.g, Lus10032562.g, Lus10032606.g, Lus10032932.g, Lus10033337.g, Lus10033437.g, Lus10033467.g, Lus10033813.g, Lus10033925.g, Lus10033950.g, Lus10034091.g, Lus10034152.g, Lus10034168.g, Lus10034188.g, Lus10034286.g, Lus10034793.g, Lus10034893.g, Lus10035155.g, Lus10035333.g, Lus10035398.g, Lus10035442.g, Lus10035727.g,
Lus10035842.g, Lus10035891.g, Lus10036472.g, Lus10036545.g, Lus10036583.g, Lus10036607.g, Lus10036780.g, Lus10036830.g, Lus10036851.g, Lus10037118.g, Lus10037155.g, Lus10037308.g, Lus10037312.g, Lus10037554.g, Lus10037659.g, Lus10037664.g, Lus10037756.g, Lus10037758.g, Lus10037810.g, Lus10038059.g, Lus10038145.g, Lus10038182.g, Lus10038327.g, Lus10038376.g, Lus10038407.g,
Lus10038500.g, Lus10038801.g, Lus10039209.g, Lus10039264.g, Lus10039356.g, Lus10039562.g, Lus10039894.g, Lus10040421.g, Lus10040835.g, Lus10040879.g, Lus10040940.g, Lus10041142.g, Lus10041245.g, Lus10041383.g, Lus10041548.g, Lus10041704.g, Lus10041739.g, Lus10041788.g, Lus10041789.g, Lus10041799.g, Lus10041836.g, Lus10042197.g, Lus10042436.g, Lus10042458.g, Lus10042496.g,
Lus10042522.g, Lus10042704.g, Lus10042815.g, Lus10043289.g, Lus10043304.g, Lus10043365.g, Lus10043395.g, Lus10043416.g
